Organism: Bifidobacterium boum. Proteins placed by automatic annotation (unreviewed entries).

Sub-pathway: L-homoserine from L-aspartate
Step 1 of 3: aspartate kinase (EC 2.7.2.4). Genes: BBOU_0947 (A0A086ZLJ9), BBOU_0948 (A0A086ZLK0)
  L-aspartate + ATP = 4-phospho-L-aspartate + ADP [RHEA:23776]
Step 3 of 3: homoserine dehydrogenase (EC 1.1.1.3). Genes: BBOU_1605 (A0A086ZJ11)
  L-homoserine + NAD(+) = L-aspartate 4-semialdehyde + NADH + H(+) [RHEA:15757]
  L-homoserine + NADP(+) = L-aspartate 4-semialdehyde + NADPH + H(+) [RHEA:15761]

Sub-pathway: L-methionine from L-homocysteine (MetE route)
Step 1 of 1: 5-methyltetrahydropteroyltriglutamate--homocysteine S-methyltransferase (EC 2.1.1.14). Genes: metE (BBOU_0010, A0A086ZRJ7)
  5-methyltetrahydropteroyltri-L-glutamate + L-homocysteine = tetrahydropteroyltri-L-glutamate + L-methionine [RHEA:21196]

Sub-pathway: O-acetyl-L-homoserine from L-homoserine
Step 1 of 1: homoserine O-acetyltransferase (EC 2.3.1.31). Genes: metAA (BBOU_1624, A0A086ZFN7)
  L-homoserine + acetyl-CoA = O-acetyl-L-homoserine + CoA [RHEA:13701]

Pathway: L-methionine biosynthesis via de novo pathway (amino-acid biosynthesis) in Bifidobacterium boum.
